Organism: Gallaecimonas xiamenensis 3-C-1. Proteins placed by automatic annotation (unreviewed entries).

Member: cytochrome-c oxidase (EC 7.1.1.9). Genes: B3C1_04385 (K2K1U1), B3C1_01725 (K2KJJ7)
  4 Fe(II)-[cytochrome c] + O2 + 8 H(+)(in) = 4 Fe(III)-[cytochrome c] + 2 H2O + 4 H(+)(out) [RHEA:11436]
Other members. Genes: B3C1_04370 (K2J1G9)

Pathway: oxidative phosphorylation (energy metabolism) in Gallaecimonas xiamenensis 3-C-1.
